Benzoate degradation - Tessaracoccus aquimaris
KEGG pathway tes00362
Organism: Tessaracoccus aquimaris (Prokaryotes > Bacteria > Actinomycetota > Tessaracoccus)
Derived from the reference map by orthology, which does not show that the pathway is active here.
Class: Metabolism > Xenobiotics biodegradation and metabolism

## Reactions
2-Oxo-2,3-dihydrofuran-5-acetate => 3-Oxoadipate. 2-Oxo-2,3-dihydrofuran-5-acetate + H2O <=> 3-Oxoadipate (R02991, EC 3.1.1.24). Catalysed by 3-oxoadipate enol-lactonase / 4-carboxymuconolactone decarboxylase: BW730_10175.
Cyclohexane-1-carboxylate => trans-4-Hydroxycyclohexanecarboxylate. Cyclohexane-1-carboxylate + 2 Reduced ferredoxin + Oxygen + 2 H+ <=> trans-4-Hydroxycyclohexanecarboxylate + 2 Oxidized ferredoxin + H2O (R13327, EC 1.14.15.40). Catalysed by 3-phenylpropionate/trans-cinnamate dioxygenase ferredoxin reductase component: BW730_11415.
Catechol => 2-Hydroxymuconate semialdehyde. Catechol + Oxygen <=> 2-Hydroxymuconate semialdehyde (R00816, EC 1.13.11.2). Catalysed by catechol 2,3-dioxygenase: BW730_12335.
2-Carboxy-2,5-dihydro-5-oxofuran-2-acetate <=> 2-Oxo-2,3-dihydrofuran-5-acetate. 2-Carboxy-2,5-dihydro-5-oxofuran-2-acetate <=> 2-Oxo-2,3-dihydrofuran-5-acetate + CO2 (R03470, EC 4.1.1.44). Catalysed by 3-oxoadipate enol-lactonase / 4-carboxymuconolactone decarboxylase: BW730_10175.
Acetoacetyl-CoA => Acetyl-CoA. 2 Acetyl-CoA <=> CoA + Acetoacetyl-CoA (R00238, EC 2.3.1.9). Catalysed by acetyl-CoA C-acetyltransferase: BW730_00365.
3-Sulfocatechol => 2-Hydroxymuconate. 3-Sulfocatechol + Oxygen + H2O <=> 2-Hydroxymuconate + Sulfite (R07795, EC 1.13.11.2). Catalysed by catechol 2,3-dioxygenase: BW730_12335.
